1-deoxy-D-xylulose 5-phosphate biosynthesis in Rubrivirga marina

Class: Metabolic intermediate biosynthesis. Proteins placed by automatic annotation (unreviewed entries).

Sub-pathway: 1-deoxy-D-xylulose 5-phosphate from D-glyceraldehyde 3-phosphate and pyruvate
Step 1 of 1: 1-deoxy-D-xylulose-5-phosphate synthase (EC 2.2.1.7). Genes: dxs (BSZ37_09385, A0A271J1Q2)
  D-glyceraldehyde 3-phosphate + pyruvate + H(+) = 1-deoxy-D-xylulose 5-phosphate + CO2 [RHEA:12605]
